One subsystem of ecYeastGEM_batch (ecModels, model), a genome-scale metabolic model of Saccharomyces cerevisiae S288C: 17 reactions and 8 genes.

1. 2-aceto-2-hydroxybutanoate synthase (arm)
   2-oxobutanoate + H+ + pyruvate → pmet_r_0016  (mitochondrion)
   Genes: (ILV6 [YCL009C] and ILV2 [YMR108W]) or ILV2 [YMR108W]

2. 2-aceto-2-hydroxybutanoate synthase (No1)
   pmet_r_0016 [mitochondrion] + 1.7253e-05 prot_P07342 [cytoplasm] + 1.7253e-05 prot_P25605 [cytoplasm] → (S)-2-acetyl-2-hydroxybutanoate [mitochondrion] + CO2 [mitochondrion]
   Genes: ILV6 [YCL009C] and ILV2 [YMR108W]

3. 2-aceto-2-hydroxybutanoate synthase (No2)
   pmet_r_0016 [mitochondrion] + 1.7253e-05 prot_P07342 [cytoplasm] → (S)-2-acetyl-2-hydroxybutanoate [mitochondrion] + CO2 [mitochondrion]
   Genes: ILV2 [YMR108W]

4. acetolactate synthase (arm)
   H+ + 2 pyruvate → pmet_r_0097  (mitochondrion)
   Genes: (ILV6 [YCL009C] and ILV2 [YMR108W]) or ILV2 [YMR108W]

5. acetolactate synthase (No1)
   3.4507e-05 prot_P07342 [cytoplasm] + 3.4507e-05 prot_P25605 [cytoplasm] + pmet_r_0097 [mitochondrion] → 2-acetyllactic acid [mitochondrion] + CO2 [mitochondrion]
   Genes: ILV6 [YCL009C] and ILV2 [YMR108W]

6. acetolactate synthase (No2)
   3.4507e-05 prot_P07342 [cytoplasm] + pmet_r_0097 [mitochondrion] → 2-acetyllactic acid [mitochondrion] + CO2 [mitochondrion]
   Genes: ILV2 [YMR108W]

7. (R,R)-butanediol dehydrogenase (No1)
   (R,R)-2,3-butanediol + NAD + 1.2298e-07 prot_P39714 → (R)-acetoin + H+ + NADH  (cytoplasm)
   Genes: BDH1 [YAL060W]

8. (R,R)-butanediol dehydrogenase (reversible) (No1)
   (R)-acetoin + H+ + NADH + 1.8519e-06 prot_P39714 → (R,R)-2,3-butanediol + NAD  (cytoplasm)
   Genes: BDH1 [YAL060W]

9. 4-aminobutyrate transaminase (No1)
   2-oxoglutarate + gamma-aminobutyrate + 1.8038e-05 prot_P17649 → L-glutamate + succinic semialdehyde  (cytoplasm)
   Genes: UGA1 [YGR019W]

10. glutamate decarboxylase (No1)
   H+ + L-glutamate + 4.6874e-06 prot_Q04792 → CO2 + gamma-aminobutyrate  (cytoplasm)
   Genes: GAD1 [YMR250W]

11. succinate-semialdehyde dehydrogenase (NADP) (No1)
   H2O + NADP(+) + succinic semialdehyde + 1.2291e-05 prot_P38067 → 2 H+ + NADPH + succinate  (cytoplasm)
   Genes: UGA2 [YBR006W]

12. acetyl-CoA C-acetyltransferase (No1)
   2 acetyl-CoA + 3.0864e-07 prot_P41338 → acetoacetyl-CoA + CoA  (cytoplasm)
   Genes: ERG10 [YPL028W]

13. hydroxymethylglutaryl CoA synthase (No1)
   acetoacetyl-CoA + acetyl-CoA + H2O + 0.00066934 prot_P54839 → 3-hydroxy-3-methylglutaryl-CoA + CoA + H+  (cytoplasm)
   Genes: ERG13 [YML126C]

14. acetyl-CoA C-acetyltransferase (reversible) (No1)
   acetoacetyl-CoA + CoA + 5.5556e-11 prot_P41338 → 2 acetyl-CoA  (cytoplasm)
   Genes: ERG10 [YPL028W]

15. acetyl-CoA C-acetyltransferase (No1)
   2 acetyl-CoA [mitochondrion] + 3.0864e-07 prot_P41338 [cytoplasm] → acetoacetyl-CoA [mitochondrion] + CoA [mitochondrion]
   Genes: ERG10 [YPL028W]

16. hydroxymethylglutaryl CoA synthase (No1)
   acetoacetyl-CoA [mitochondrion] + acetyl-CoA [mitochondrion] + H2O [mitochondrion] + 0.00066934 prot_P54839 [cytoplasm] → 3-hydroxy-3-methylglutaryl-CoA [mitochondrion] + CoA [mitochondrion] + H+ [mitochondrion]
   Genes: ERG13 [YML126C]

17. acetyl-CoA C-acetyltransferase (reversible) (No1)
   acetoacetyl-CoA [mitochondrion] + CoA [mitochondrion] + 5.5556e-11 prot_P41338 [cytoplasm] → 2 acetyl-CoA [mitochondrion]
   Genes: ERG10 [YPL028W]

Subsystem: Butanoate metabolism